CTP biosynthesis via de novo pathway in Dyadobacter flavalbus

Class: Pyrimidine metabolism. Proteins placed by automatic annotation (unreviewed entries).

Sub-pathway: UDP from UMP (UMPK route)
Step 1 of 1: UMP kinase (EC 2.7.4.22). Genes: pyrH (FEM33_00930, A0A5M8R453)
  UMP + ATP = UDP + ADP [RHEA:24400]

Sub-pathway: CTP from UDP
Step 2 of 2: CTP synthase (glutamine hydrolyzing) (EC 6.3.4.2). Genes: pyrG (FEM33_13190, A0A5M8QX30)
  UTP + L-glutamine + ATP + H2O = CTP + L-glutamate + ADP + phosphate + 2 H(+) [RHEA:26426]
  L-glutamine + H2O = L-glutamate + NH4(+) [RHEA:15889]
  UTP + NH4(+) + ATP = CTP + ADP + phosphate + 2 H(+) [RHEA:16597]
